# Protein biosynthesis > ribosome biogenesis > large ribosomal subunit (LSU) > LSU proteome > component RPL10

Organism: Citrus clementina
Source: MapMan bin assignment (PLAZA 5.0)

Genes assigned to this bin (2):
- LOC18040468 (60S ribosomal protein L10)
- LOC18044876 (60S ribosomal protein L10)

Identifier: 17.1.2.1.9
Parent bin: Protein biosynthesis > ribosome biogenesis > large ribosomal subunit (LSU) > LSU proteome
